Selenocysteinyl-tRNA(Sec) biosynthesis in Oscillibacter hominis

Class: Aminoacyl-tRNA biosynthesis. Proteins placed by automatic annotation (unreviewed entries).

Sub-pathway: selenocysteinyl-tRNA(Sec) from L-seryl-tRNA(Sec) (bacterial route)
Step 1 of 1: L-seryl-tRNA(Sec) selenium transferase (EC 2.9.1.1). Genes: selA (H8790_09845, A0A7G9B2I5)
  L-seryl-tRNA(Sec) + selenophosphate + H(+) = L-selenocysteinyl-tRNA(Sec) + phosphate [RHEA:22728]
